Organism: Capsella grandiflora
Source: CgrandifloraCyc enzyme list, placed on PMN pathways by enzyme name (computationally predicted pathway/genome database)

Reaction steps:
1. S-adenosyl-L-methionine + L-methionine => S-adenosyl-L-homocysteine + S-methyl-L-methionine (EC 2.1.1.12)
   enzyme: methionine S-methyltransferase, encoded by Cagra.2776s0003
   follows step 2
2. L-homocysteine + S-methyl-L-methionine => 2 L-methionine + H+ (EC 2.1.1.10)
   enzyme: homocysteine S-methyltransferase, encoded by Cagra.1189s0047, Cagra.0664s0060, Cagra.6197s0020

Genes (4): Cagra.2776s0003, Cagra.1189s0047, Cagra.0664s0060, Cagra.6197s0020

Pathway name: S-methyl-L-methionine cycle

Identifier: PWY-5441
Synonyms: SMM cycle
Pathway class: L-methionine Salvage
Evidence in the reference record: experimental
References: PMID 12692340, 10747987

Summary (from the reference record of this pathway):
S-methylmethionine (SMM) is synthesized from methionine by methionine S-methyltransferase (MMT), a unique enzyme to plants. SMM has been hypothesized to be an essential methyl donor or transport form of sulfur. These remain to be tested. The SMM cycle has been hypothesized to rectify overshoots in the conversion of free methionine required for protein biosynthesis to adenosylmethionine in the SAM cycle (S-adenosyl-L-methionine cycle II) by providing a way to convert the methionine moiety locked up in adenosylmethionine back to free methionine. Alternatively, the SMM cycle has been hypothesized to regulate the cellular adenosylmethionine level hence the methylation ratio. Characterization of an Arabidopsis MMT knock-out mutant, which has a significant higher level of adenosylmethionine content and unaltered free methionine pool, indicates the SMM cycle contributes to regulation of cellular methylation ratio rather than preventing depletion of free methionine. SMM cycle operates through out the plant, and consumes one-half of the adenosylmethionine produced in the Arabidopsis leaves.
